Organism: Habropoda laboriosa. Proteins placed by automatic annotation (unreviewed entries).

Member: protein xylosyltransferase (EC 2.4.2.26). Genes: WH47_04394 (A0A0L7QR74)
  L-seryl-[protein] + UDP-alpha-D-xylose = 3-O-(beta-D-xylosyl)-L-seryl-[protein] + UDP + H(+) [RHEA:50192]

Pathway: chondroitin sulfate biosynthesis (glycan metabolism) in Habropoda laboriosa.
